Carbohydrates and related molecules in Desulfobacca acetoxidans DSM 11109
Subsystem of EMBL GEMs Desulfobacca acetoxidans DSM 11109, a genome-scale metabolic model of Desulfobacca acetoxidans DSM 11109. It holds 3 reactions and 1 gene.
The model file names no subsystems; reactions are grouped by the subsystem or pathway that their identifiers have in BiGG, VMH, KEGG or MetaCyc, so a group may be only a fragment of its pathway.

- ATP + 2-Inosose → ADP + Dihydroxyacetone phosphate + 2 H+ + Malonate semialdehyde in the cytosol. Inositol catabolic reactions  lumped, no gene assigned.
- 3 H2O + Alpha L Arabinan → 3 L-Arabinose in the extracellular space. Alpha N arabinofuranosidase, encoded by WP_013706309.1.
- 2-Methylcitrate ⇌ Methylisocitrate in the cytosol. Methyl cis aconitase, no gene assigned.